Carbohydrate-active enzymes of one genome, by CAZy family (JGI protein ids).
Glycoside Hydrolases (GH) in 262 proteins; GlycosylTransferases (GT) in 88 proteins; Polysaccharide Lyases (PL) in 13 proteins; Carbohydrate Esterases (CE) in 37 proteins; Auxiliary Activitys (AA) in 116 proteins; Carbohydrate-Binding Modules (CBM) in 83 proteins

GH1 (3): 660397; 290184; 461260
GH2 (2): 287366; 644495
GH3 (9): 822975; 8611; 218118; 786654; 818464; 547767; 640594; 623924; 706846
GH5 (19): 760152; 710420; 471574; 478186; 680543; 715536; 634020; 320183; 641406; 821338; 734341; 657925; 702968; 642072; 705498; 744541; 656129; 711695; 736515
GH6 (3): 173532; 644174; 634001
GH7 (2): 786467; 373135
GH7+CBM1 (5): 307629; 647779; 534365; 818592; 174144
GH9 (1): 180384
GH10 (4): 721730; 686744; 608806; 760956
GH10+CBM1 (1): 806938
GH11 (1): 595410
GH11+CBM1 (2): 818307; 750520
GH12 (2): 58129; 396186
GH13 (4): 749098; 735793; 717196; 819744
GH13+CBM20 (1): 642141
GH13+GH133 (1): 668773
GH13+GT5 (1): 660087
GH15 (1): 753732
GH15+CBM20 (2): 687634; 817096
GH16 (34): 738917; 152425; 642685; 711433; 707211; 733846; 706210; 592709; 740548; 820645; 702218; 754182; 647259; 638427; 671216; 733845; 767123; 695392; 695376; 765828; 677735; 42452; 702615; 41152; 670251; 709602; 713314; 639028; 706737; 737146; 670239; 824267; 810641; 130685
GH17 (7): 814477; 658918; 813169; 736315; 708050; 747113; 703584
GH18 (12): 751428; 652048; 709573; 718787; 556543; 637765; 721831; 681184; 662334; 815745; 83365; 623538
GH18+CBM5 (1): 817554
GH18+CBM5+CBM5 (1): 654934
GH20 (2): 416656; 353872
GH23 (1): 680321
GH24 (3): 757672; 737369; 712030
GH25 (7): 715567; 713493; 715772; 322352; 697408; 715254; 823634
GH27 (3): 225169; 648728; 703000
GH27+CBMnc (1): 707784
GH28 (7): 636019; 716950; 451797; 757724; 661414; 679832; 307094
GH30 (2): 724330; 638430
GH31 (6): 637716; 324975; 742273; 713060; 672371; 687072
GH35 (4): 634925; 184325; 493616; 184461
GH37 (2): 679154; 663742
GH38 (1): 638948
GH43 (2): 751633; 355736
GH43+CBM35 (1): 622844
GH44 (2): 685127; 685131
GH45 (2): 298220; 702821
GH47 (8): 702265; 350755; 705648; 642267; 735631; 732313; 705955; 817595
GH51 (3): 763938; 432307; 814504
GH53 (1): 42457
GH54+CBM42 (4): 682826; 720056; 643186; 127087
GH55 (2): 703114; 762465
GH62 (1): 74836
GH62+CBM1 (1): 648733
GH63 (1): 703972
GH71 (4): 763569; 782874; 650958; 736978
GH72+CBM43 (1): 677675
GH74+CBM1 (1): 812729
GH76 (1): 713029
GH78 (1): 768570
GH78+CBM67+CBM67+CBM67 (1): 769021
GH79 (19): 756220; 93673; 696374; 145293; 764883; 704628; 770368; 418603; 771535; 765243; 704777; 771534; 710755; 770992; 820471; 332997; 70930; 41470; 678838
GH85 (1): 736429
GH88 (1): 114265
GH92 (5): 765060; 711000; 656311; 736286; 688216
GH93 (2): 820702; 766330
GH95 (1): 735443
GH105 (1): 743717
GH114 (1): 767747
GH115 (1): 706397
GH125 (1): 732198
GH128 (7): 648661; 627657; 623932; 187244; 742587; 770229; 368565
GH131+CBM1 (1): 762789
GH152 (2): 705732; 661359
GH154 (1): 675351
GH195 (1): 750561
GHnc (10): 451917; 692109; 218746; 744441; 726696; 714246; 720708; 642627; 414346; 711862
GT1 (17): 727439; 731962; 715123; 640570; 763305; 814822; 47106; 714261; 819814; 672549; 708020; 714244; 785620; 764499; 819812; 820968; 643961
GT2 (12): 640193; 687324; 746715; 290569; 708601; 740434; 739474; 818407; 711276; 633378; 641236; 782717
GT3 (1): 672381
GT4 (4): 818701; 679105; 703885; 814859
GT8 (4): 706861; 736666; 705965; 65516
GT15 (5): 705167; 364351; 660155; 693167; 713023
GT17 (1): 704544
GT20 (3): 764923; 629887; 710675
GT21 (1): 704235
GT22 (3): 695874; 680410; 253726
GT24 (1): 709074
GT31 (10): 709824; 713822; 779528; 717169; 713859; 766796; 712226; 679335; 765951; 712974
GT32 (1): 623878
GT33 (1): 701666
GT35 (1): 711579
GT39 (2): 649594; 704282
GT48 (2): 816351; 660206
GT49 (1): 733968
GT50 (1): 711564
GT57 (2): 641120; 702099
GT58 (1): 682625
GT59 (1): 679561
GT66 (1): 709663
GT69 (1): 711487
GT76 (1): 662669
GT90 (4): 742417; 711105; 708460; 642752
GTnc (5): 744026; 738237; 722637; 661833; 688902
PL1 (1): 810064
PL4 (2): 432782; 782421
PL8 (1): 706239
PL14 (4): 638604; 645989; 743050; 628128
PL26 (1): 695354
PL35 (1): 747602
PL38 (2): 638736; 701605
PL42 (1): 700519
CE1+CBM1 (2): 640324; 49345
CE4 (14): 633979; 279200; 736129; 813563; 658871; 669999; 768847; 738519; 632058; 789803; 752583; 738482; 650107; 648815
CE5 (3): 138843; 735670; 366236
CE5+CBM1 (1): 792053
CE8 (3): 761876; 817504; 662770
CE9 (1): 714109
CE12 (2): 630359; 703603
CE15 (1): 70039
CE15+CBM1 (1): 90649
CE16 (3): 818293; 710600; 743180
CEnc (5): 687520; 698204; 749212; 690487; 658750
AA1 (13): 741811; 821086; 709683; 816391; 708834; 639182; 725377; 823363; 816500; 760749; 734797; 657643; 744557
AA2 (13): 821907; 705809; 715400; 694625; 699589; 785604; 764918; 823516; 643081; 737983; 644773; 821911; 702591
AA3 (36): 334488; 395949; 665425; 708055; 742123; 636495; 632548; 808004; 711017; 634553; 817342; 652173; 820158; 644386; 673047; 728681; 726369; 218067; 807241; 696715; 817828; 813808; 442449; 457878; 816646; 762243; 817311; 692162; 802006; 714961; 334490; 645304; 763891; 374830; 763976; 717304
AA5 (21): 212372; 815598; 674677; 768168; 757778; 768527; 738102; 171078; 823545; 212828; 824475; 45118; 759768; 712634; 655235; 710986; 814044; 702677; 765528; 774447; 759774
AA6 (3): 709682; 751510; 709541
AA7 (2): 261297; 770642
AA8+AA3 (1): 421215
AA9 (15): 765560; 795056; 634125; 810194; 46898; 742544; 353019; 736721; 680346; 662461; 145264; 743790; 707966; 705662; 757392
AA9+CBM1 (5): 658913; 770275; 167478; 635558; 735164
AA13+CBM20 (2): 645884; 518585
AA14 (4): 648002; 712012; 734537; 754632
CBM1 (6): 816375; 771604; 703739; 705760; 764144; 652070
CBM1+CE16 (1): 411198
CBM1+GH10 (3): 822077; 647073; 639928
CBM1+GH5 (4): 630180; 705280; 741225; 720997
CBM1+GH6 (1): 704060
CBM13 (12): 694670; 723930; 640163; 802579; 67875; 763352; 750949; 708893; 706714; 663165; 708902; 91192
CBM18+CBM18+GH18 (1): 505392
CBM18+GH16 (1): 764186
CBM21 (1): 763200
CBM48 (1): 624012
CBM48+GH13 (1): 746066
CBM50 (3): 606964; 823609; 425331
CBM50+CBM50 (2): 681548; 709825
CBM50+CBM50+CBM50+CBM50+CBM50+CBM50+CBM50+CBM50 (1): 637416
CBM67 (3): 771225; 754755; 819126
CBM67+CBM67 (6): 710301; 648854; 607616; 698548; 756003; 694997
CBMnc (1): 720076

This is Agrocybe pediades AH 40210 v1.0 (Agrped1).